One subsystem of EMBL GEMs Caldicellulosiruptor bescii DSM 6725, a genome-scale metabolic model of Caldicellulosiruptor bescii DSM 6725: 3 reactions and 1 gene.
The model file names no subsystems; reactions are grouped by the subsystem or pathway that their identifiers have in BiGG, VMH, KEGG or MetaCyc, so a group may be only a fragment of its pathway.

1. 4 carboxy 2 hydroxymuconate 6 semialdehyde dehydrogenase, EC 1.2.1.60
   H2O + Nicotinamide adenine dinucleotide + 2-Hydroxy-5-carboxymethylmuconate-Semialdehyde -> 2 H+ + Nicotinamide adenine dinucleotide - reduced + 5-Carboxymethyl-2-hydroxymuconate  (cytosol)

2. 2-hydroxyhepta-2,4-diene-1,7-dioate isomerase
   2-Hydroxyhepta-2-4-dienedioate <-> 2-Oxohept-3-ene-1,7-dioate  (cytosol)
   Genes: ATHE_RS04100 [WP_015907363_1]

3. 2-oxo-hept-3-ene-1,7-dioate hydratase, EC 4.2.1.-
   H2O + 2-Oxohept-3-ene-1,7-dioate -> 2,4-Dihydroxyhept-2-enedioate  (cytosol)

Subsystem: Tyrosine metabolism